# Nucleotide excision repair - Salinicoccus bachuensis
KEGG pathway sbah03420
Organism: Salinicoccus bachuensis (Prokaryotes > Bacteria > Bacilli > Salinicoccus)
Derived from the reference map by orthology, which does not show that the pathway is active here.
Only part of this genome's gene assignments is listed here.
Class: Genetic Information Processing > Replication and repair

## Genes
* ligA (RQP18_09200): DNA ligase (NAD+) [K01972; EC 6.5.1.2]
* polA (RQP18_07705): DNA polymerase I [K02335; EC 2.7.7.7]
* pcrA (RQP18_09205): DNA helicase PcrA [K03657; EC 5.6.2.4]
* RQP18_10215: UvrD-helicase domain-containing protein [K03657; EC 5.6.2.4]
* uvrA (RQP18_02170): excinuclease ABC subunit A [K03701]
* uvrB (RQP18_02165): excinuclease ABC subunit B [K03702]
* uvrC (RQP18_07590): excinuclease ABC subunit C [K03703]
* mfd (RQP18_12835): transcription-repair coupling factor (superfamily II helicase) [K03723; EC 5.6.2.4]
